Pathway: ABC transporters - Photorhabdus laumondii subsp. laumondii TTO1
KEGG pathway plu02010
Organism: Photorhabdus laumondii subsp. laumondii TTO1 (Prokaryotes > Bacteria > Enterobacteria > Photorhabdus)
The steps and any description are KEGG's general ones. This genome's genes are matched to them by orthology.
Class: Environmental Information Processing > Membrane transport

Interactions and regulation (reference wiring, genes placed by orthology):
* Sulfate/Thiosulfate is linked to the complex of cysA + cysW + cysT + cysP (relation type not given).
* Orthophosphate is linked to the complex of pstB + pstA + pstC + pstS (relation type not given).
* L-Arginine is linked to the complex of artP + artQ + artM + artI (relation type not given).
* L-Glutamate/L-Aspartate is linked to the complex of gltL + gltJ + gltK + gltI (relation type not given).
* Thiamine is linked to the complex of thiQ + thiP + tbpA (relation type not given).
* Fe3+ is linked to the complex of afuC + afuB + afuA (relation type not given).
* Molybdate is linked to the complex of modF + modC + modB + modA (relation type not given).
* L-Cystine is linked to unnamed protein product (relation type not given).
* Lipoprotein is linked to the complex of lolD + lolC/lolE (relation type not given).
* Lipopolysaccharide is linked to the complex of yhbG + unnamed protein product (relation type not given).
* Maltose/Maltodextrin is linked to the complex of malK + malG + malF + malE (relation type not given).
* Betaine/Choline/L-Proline is linked to the complex of proV + proW + proX (relation type not given).
* Galactose oligosaccharide/Cyclomaltodextrin/Maltodextrin is linked to malK (relation type not given).
* L-Valine/L-Leucine/L-Isoleucine is linked to the complex of livF + livG + livM + livH + livK (relation type not given).
* Mannitol/D-Sorbitol is linked to malK (relation type not given).
* D-Methionine is linked to the complex of metN + metI + metQ (relation type not given).
* Oligopeptide is linked to the complex of oppF + oppD + oppC + oppB + oppA2 group (oppA2, mppA, unnamed protein product, oppA1) (relation type not given).
* Dipeptide/Heme/5-Aminolevulinate is linked to the complex of dppF + dppD + dppC + dppB + dppA (relation type not given).
* alpha,alpha-Trehalose/Maltose is linked to malK (relation type not given).
* Fe(III)dicitrate is linked to the complex of fecB + fecC + fecE + fecD (relation type not given).
* Phospholipid is linked to unnamed protein product (relation type not given).
* Vitamin B12 is linked to the complex of btuD + btuC + btuF (relation type not given).
* Coelichelin/Fe-enterobactin is linked to the complex of fepB + fepD + fepC + fepG (relation type not given).
* Zinc cation is linked to the complex of znuC + znuB + znuA (relation type not given).
* Fe2+/Manganese is linked to the complex of yfeB + yfeD + yfeC + yfeA (relation type not given).
* AI-2/D-Ribose/D-Xylose is linked to the complex of rbsA + rbsC + rbsB (relation type not given).
* Biotin is linked to unnamed protein product (relation type not given).
* AI-2 is linked to the complex of lsrA + lsrD + lsrC + lsrB (relation type not given).
* Biotin is linked to unnamed protein product (relation type not given).

Genes:
* cysP (plu1387): Thiosulfate-binding protein precursor cysP [K02048]
* sbp (plu4773): sulfate-binding protein precursor (sulfate starvation-induced protein 2) (SSI2) [K23163]
* cysT (plu1388): Sulfate transport system permease protein cysT [K02046]
* cysW (plu1389): Sulfate transport system permease protein cysW [K02047]
* cysA (plu1390): Sulfate transport ATP-binding protein cysA [K02045; EC 7.3.2.3]
* modA (plu1476): molybdate-binding periplasmic protein precursor [K02020]
* modB (plu1477): molybdenum transport system permease protein [K02018]
* modC (plu1478): molybdenum transport ATP-binding protein [K02017; EC 7.3.2.5]
* modF (plu1473): Protein ModF [K05776]
* afuA (plu0812): Periplasmic ferric iron-binding protein AfuA [K02012]
* afuB (plu0811): Permease component of transport system for ferric iron, AfuB protein [K02011]
* afuC (plu0810): ABC transporter ATP-binding protein AfuC [K02010; EC 7.2.2.7]
* tbpA (plu0619): Thiamine-binding periplasmic protein precursor [K02064]
* thiP (plu0618): Thiamine transport system permease protein [K02063]
* thiQ (plu0617): Thiamine transport ATP-binding protein [K02062; EC 7.6.2.15]
* proX (plu1281): Glycine betaine-binding periplasmic protein precursor ProX [K02002]
* proW (plu1282): Glycine betaine/L-proline transport system permease protein proW [K02001]
* proV (plu1283): Glycine betaine/L-proline transport ATP-binding protein proV [K02000; EC 7.6.2.9]
* malE (plu0458): periplasmic maltose-binding protein precursor [K10108]
* malF (plu0459): maltose transport inner membrane protein [K10109]
* malG (plu0460): maltose transport inner membrane protein [K10110]
* malK (plu0457): Maltose/maltodextrin transport ATP-binding protein MalK [K10111; EC 7.5.2.-]
* unnamed protein product (plu4031): Highly similar to YrbC precursor protein of Escherichia coli [K07323]
* unnamed protein product (plu4032): Highly similar to YrbD precursor protein of Escherichia coli [K02067]
* unnamed protein product (plu4033): Highly similar to ABC transporter, permease protein YrbE of Escherichia coli [K02066]
* unnamed protein product (plu4030): Similar to unknown protein YrbB of Escherichia coli [K07122]
* unnamed protein product (plu4034): Highly similar to ABC transporter, ATP-binding protein YrbF of Escherichia coli [K02065]
* rbsB (plu0058): D-ribose-binding periplasmic protein precursor RbsB [K10439]
* rbsC (plu0057): Ribose transport system permease protein RbsC [K10440]
* rbsA (plu0056): Ribose transport ATP-binding protein RbsA [K10441; EC 7.5.2.7]
* rbsD (plu0055): High affinity ribose transport protein RbsD [K06726; EC 5.4.99.62]
* pstS (plu0214): Phosphate-binding periplasmic protein precursor PstS [K02040]
* pstC (plu0215): Phosphate transport system permease protein PstC [K02037]
* pstA (plu0216): Phosphate transport system permease protein PstA [K02038]
* pstB (plu0217): Phosphate transport system permease protein PstB [K02036; EC 7.3.2.1]
* artI (plu1587): Arginine-binding periplasmic protein 1 precursor [K09997]
* artM (plu1585): Arginine transport system permease protein artM [K09998]
* artQ (plu1586): Arginine transport system permease protein artQ [K09999]
* artP (plu1588): Arginine transport ATP-binding protein ArtP [K10000; EC 7.4.2.1]
* gltI (plu1307): Glutamate/aspartate transport system permease protein GltI [K10001]
* gltK (plu1305): Glutamate/aspartate transport system permease protein GltK [K10002]
* gltJ (plu1306): Glutamate/aspartate transport system permease protein GltJ [K10003]
* gltL (plu1304): Glutamate/aspartate transport ATP-binding protein GltL [K10004; EC 7.4.2.1]
* unnamed protein product (plu4487): Similar to amino acid ABC transporter (amino acid-binding protein) [K02424]
* unnamed protein product (plu4484): Similar to amino acid ABC transporter (Binding Protein) [K02424]
* unnamed protein product (plu4485): Similar to amino acid ABC transporter (permease) [K10009]
* unnamed protein product (plu4486): Similar to amino acid ABC transporter (ATP-binding protein) [K10010; EC 7.4.2.1]
* livK (plu4098): Leucine-specific binding protein precursor LivK [K01999]
* livH (plu4097): High-affinity branched-chain amino acid transport system permease protein LivH [K01997]
* livM (plu4096): High-affinity branched-chain amino acid transport system permease protein LivM [K01998]
* livG (plu4095): High-affinity branched-chain amino acid transport ATP-binding protein LivG [K01995]
* livF (plu4094): High-affinity branched-chain amino acid transport ATP-binding protein LivF [K01996]
* metQ (plu0695): D-methionine-binding periplasmic protein precursor MetQ [K02073]
* metI (plu0696): D-methionine transport permease protein MetI [K02072]
* metN (plu0697): D-methionine transport ATP-binding protein MetN [K02071]
* oppA2 (plu2493): Periplasmic-binding protein precursor OppA2 [K15580]
* mppA (plu2578): Periplasmic murein peptide-binding protein precursor [K15580]
* unnamed protein product (plu2212): Highly similar to oligopeptide-binding protein precursor OppA [K15580]
* oppA1 (plu2494): Periplasmic-binding protein precursor OppA1 [K15580]
* unnamed protein product (plu2350): Similar to oligopeptide-binding protein precursor [K15580]
* oppB (plu2492): Oligopeptide transport system permease protein OppB [K15581]
* oppC (plu2491): Oligopeptide transport system permease protein OppC [K15582]
* oppD (plu2490): Oligopeptide transport ATP-binding protein OppF [K15583]
* oppF (plu2489): Oligopeptide transport ATP-binding protein OppF [K10823]
* dppA (plu0300): Periplasmic dipeptide transport protein precursor DppA [K12368]
* dppB (plu0301): Dipeptide transport system permease protein DppB [K12369]
* dppC (plu0302): Dipeptide transport system permease protein DppC [K12370]
* dppD (plu0303): Dipeptide transport ATP-binding protein dppD [K12371]
* dppF (plu0304): Dipeptide transport ATP-binding protein dppF [K12372]
* sapA (plu2587): Peptide transport periplasmic protein SapA precursor [K19226]
* sapB (plu2588): Peptide transport system permease protein SapB [K19227]
* sapC (plu2589): Peptide transport system permease protein SapC [K19228]
* sapD (plu2590): Peptide transport system ATP-binding protein SapD [K19229]
* sapF (plu2591): Peptide transport system ATP-binding protein SapF [K19230]
* fecB (plu4447): Iron(III) dicitrate-binding periplasmic protein precursor FecB [K23181]
* fecD (plu4449): Iron(III) dicitrate transport system permease protein FecD [K23182]
* fecC (plu4448): Iron(III) dicitrate transport system permease protein FecC [K23183]
* fecE (plu4450): Iron(III) dicitrate transport ATP-binding protein FecE [K23184; EC 7.2.2.18]
* fepB (plu4623): Ferric enterobactin binding periplasmic protein precursor FepB [K25286]
* fepD (plu4624): Ferric enterobactin transport system permease protein FepD [K23186]
* fepG (plu4625): Ferric enterobactin transport system permease protein FepG [K23187]
* fepC (plu4626): Ferric enterobactin transport ATP-binding protein FepC [K23188; EC 7.2.2.17, 7.2.2.-]
* btuF (plu0905): Vitamin B12 transport protein BtuF precursor [K06858]
* btuC (plu2662): Vitamin B12 transport system permease protein BtuC [K06073]
* btuD (plu2661): Vitamin B12 transport ATP-binding protein BtuD (Vitamin B12-transporting ATPase) [K06074; EC 7.6.2.8]
* znuA (plu2115): High affinity zinc uptake system precursor protein ZnuA [K09815]
* znuB (plu2113): High-affinity zinc uptake system membrane protein ZnuB [K09816]
* znuC (plu2114): High affinity zinc uptake system ATP-binding protein ZnuC [K09817; EC 7.2.2.20]
* yfeA (plu2672): Iron (chelated) ABC transporter, periplasmic-binding protein YfeA [K11604]
* yfeC (plu2674): Chelated iron transport system membrane protein YfeC [K11605]
* yfeD (plu2675): Chelated iron transport system membrane protein yfeD homolog [K11606]
* yfeB (plu2673): Iron transport system ATP-binding protein YfeB [K11607]
* unnamed protein product (plu3847): Similar to biotin synthase [K03523]
* unnamed protein product (plu3848): Similar to hypothetical proteins. Putative transmembrane protein [K16783]
* unnamed protein product (plu3849): Highly similar to ABC transporter ATP-binding protein [K16784; EC 7.6.2.-]
* lsrB (plu3146): ABC transporter Binding Protein (BP) LsrB [K10555]
* lsrC (plu3144): ABC transporter permease protein (IM) LsrC [K10556]
* lsrD (plu3145): ABC transporter permease protein (IM) LsrD [K10557]
* lsrA (plu3143): ABC transporter ATP-binding protein (ABC2) LsrA [K10558]
* lolC (plu2814): Lipoprotein releasing system transmembrane protein lolC [K09808]
* lolE (plu2812): Lipoprotein releasing system transmembrane protein lolE [K09808]
* lolD (plu2813): Lipoprotein releasing system ATP-binding protein lolD [K09810; EC 7.6.2.-]
* unnamed protein product (plu4480): Highly similar to putative membrane protein YjgP of Escherichia coli [K07091]
* unnamed protein product (plu4479): Highly similar to putative membrane protein YjgQ of Escherichia coli [K11720]
* yhbG (plu4040): Probable ABC transporter ATP-binding protein yhbG [K06861; EC 7.5.2.5]
* ftsX (plu4102): cell division protein [K09811]
* ftsE (plu4103): cell division ATP-binding protein [K09812]
* unnamed protein product (plu2318): Similar to the lipoprotein inner membrane ABC-transporter Irp6 of Yersinia enterocolitica [K14698; EC 7.-.-.-]
* unnamed protein product (plu2319): Similar to the lipoprotein inner membrane ABC-transporter Irp6 of Yersinia enterocolitica [K14699; EC 7.-.-.-]
* msbA (plu1630): Probable transport ATP-binding protein MsbA [K11085; EC 7.5.2.6]
* mdlA (plu3859): multidrug resistance-like ATP-binding protein [K18889]
* mdlB (plu3858): multidrug resistance-like ATP-binding protein [K18890]
* unnamed protein product (plu0634): Similar to toxin secretion ATP-binding protein [K11004]
* unnamed protein product (plu0852): Highly similar to toxin secretion ABC transporter ATP-binding protein [K13409]
* prtB (plu0657): ATP-binding protein PrtB [K12536]
* cydC (plu1597): Transport ATP-binding protein CydC [K16012]
* cydD (plu1598): Transport ATP-binding protein CydD [K16013]
* macB (plu1591): Macrolide-specific ABC-type efflux carrier protein MacB [K05685; EC 7.6.2.-]
* unnamed protein product (plu3530): Similar to ATP-binding component (IM-ABC) of ABC transport system [K06160]
